Organism: Rhodococcus koreensis. Proteins placed by automatic annotation (unreviewed entries).

Sub-pathway: 1,4-dihydroxy-2-naphthoate from chorismate
Step 2 of 7: 2-succinyl-5-enolpyruvyl-6-hydroxy-3-cyclohexene-1-carboxylic-acid synthase (EC 2.2.1.9). Genes: menD (SAMN04490239_7472, A0A1H4Z5J8)
  isochorismate + 2-oxoglutarate + H(+) = 5-enolpyruvoyl-6-hydroxy-2-succinyl-cyclohex-3-ene-1-carboxylate + CO2 [RHEA:25593]
Step 4 of 7: o-succinylbenzoate synthase (EC 4.2.1.113). Genes: menC (SAMN04490239_7468, A0A1H4Z5A8)
  (1R,6R)-6-hydroxy-2-succinyl-cyclohexa-2,4-diene-1-carboxylate = 2-succinylbenzoate + H2O [RHEA:10196]
Step 6 of 7: 1,4-dihydroxy-2-naphthoyl-CoA synthase (EC 4.1.3.36). Genes: menB (SAMN04490239_6592, A0A1H4XHM9), menB (SAMN04490239_6603, A0A1H4XII1), menB (SAMN04490239_6744, A0A1H4XV02), menB (SAMN04490239_7466, A0A1H4Z5W1)
  2-succinylbenzoyl-CoA + H(+) = 1,4-dihydroxy-2-naphthoyl-CoA + H2O [RHEA:26562]

Pathway: 1,4-dihydroxy-2-naphthoate biosynthesis (quinol/quinone metabolism) in Rhodococcus koreensis.
